Systemic lupus erythematosus - Globicephala melas (long-finned pilot whale)
KEGG pathway gmf05322
Organism: Globicephala melas (long-finned pilot whale) (Eukaryotes > Animals > Mammals > Artiodactyla)
The steps and any description are KEGG's general ones. This genome's genes are matched to them by orthology.
Class: Human Diseases > Immune disease

Interactions and regulation (reference wiring, genes placed by orthology):
  The complex of C1S + C1R activates the complex of 115849415 [C4] + C2.
  The complex of 115849415 [C4] + C2 activates C3.
  CD80/CD86 activates CD28.
  CD40LG activates CD40.

Genes:
  115852172: cathepsin G-like [K01319; EC 3.4.21.20]
  115852173: cathepsin G-like [K01319; EC 3.4.21.20]
  115846638: neutrophil elastase [K01327; EC 3.4.21.37]
  C1R (115841006): (RefSeq) complement C1r subcomponent [K01330; EC 3.4.21.41]
  C1S (115841008): (RefSeq) complement C1s subcomponent [K01331; EC 3.4.21.42]
  C2 (115849418): complement component 2 [K01332; EC 3.4.21.43]
  TNF (115849411): (RefSeq) tumor necrosis factor [K03156]
  CD40 (115848219): tumor necrosis factor receptor superfamily member 5 [K03160]
  CD40LG (115846356): tumor necrosis factor ligand superfamily member 5 [K03161]
  115849415: complement component 4 [K03989]
  C3 (115865106): (RefSeq) complement C3 [K03990]
  C5 (115854525): complement component 5 [K03994]
  C6 (115866436): complement component 6 [K03995]
  C7 (115866499): complement component 7 [K03996]
  C8A (115860527): complement component 8 subunit alpha [K03997]
  C8B (115860528): complement component 8 subunit beta [K03998]
  C8G (115842886): complement component 8 subunit gamma [K03999]
  C9 (115866439): complement component 9 [K04000]
  IFNG (115858733): (RefSeq) interferon gamma [K04687]
  GRIN2A (115867575): glutamate receptor ionotropic, NMDA 2A [K05209]
  GRIN2B (115844340): glutamate receptor ionotropic, NMDA 2B [K05210]
  CD80 (115853722): CD80 antigen [K05412]
  CD86 (115854182): CD86 antigen [K05413]
  IL10 (115861770): (RefSeq) interleukin-10 [K05443]
  ACTN1 (115852438): (RefSeq) alpha-actinin-1 isoform X3 [K05699]
  ACTN4 (115862474): (RefSeq) alpha-actinin-4 isoform X2 [K05699]
  FCGR3A (132597139): (RefSeq) low affinity immunoglobulin gamma Fc region receptor III-A isoform X1 [K06463]
  CD28 (115851815): CD28 antigen [K06470]
  TRIM21 (115839491): (RefSeq) E3 ubiquitin-protein ligase TRIM21 [K10651; EC 2.3.2.27]
  SNRPB (115847530): small nuclear ribonucleoprotein B and B' [K11086]
  SNRPD1 (115845033): small nuclear ribonucleoprotein D1 [K11087]
  115855689: small nuclear ribonucleoprotein D1 [K11087]
  SNRPD3 (115841882): small nuclear ribonucleoprotein D3 [K11088]
  RO60 (115867745): 60 kDa SS-A/Ro ribonucleoprotein [K11089]
  SSB (115850635): lupus La protein [K11090]
  115847038: histone H2A type 2-C [K11251]
  MACROH2A1 (115860106): core histone macro-H2A.1 isoform X1 [K11251]
  115866051: histone H2A type 1-C [K11251]
  115848795: histone H2B type 1-K-like [K11252]
  115850024: histone H3.3A-like [K11253]
  H3C15 (115850830): histone H3.2 [K11253]
  115865990: histone H3.1 [K11253]
  138842879: histone H3.1-like [K11253]
  138842301: histone H4 [K11254]
